A KEGG organism pathway
Organism: Streptomyces subrutilus (Prokaryotes > Bacteria > Actinomycetota > Streptomyces)
Genes are placed on KEGG's reference pathway by orthology. The organism may not use every step.

Interactions and regulation (reference wiring, genes placed by orthology)
Key: -> activation, -| inhibition, => induced expression, =| repressed expression, --- binding, -+- dissociation, ..> indirect effect, -/- lost interaction, ... state change.
ptsP -> CP968_08800 [ptsH] (phosphorylation)
CP968_08800 [ptsH] -> CP968_27685 [crr]; CP968_20885 [nagE]/CP968_20890 [nagE]; CP968_18735 [scrA]; CP968_20365 [manP] (phosphorylation)
CP968_27685 [crr] is linked to D-Glucose 6-phosphate (relation type not given)
CP968_20885 [nagE]/CP968_20890 [nagE] is linked to N-Acetyl-D-glucosamine 6-phosphate (relation type not given)
CP968_27685 [crr] is linked to Maltose 6'-phosphate/D-Glucose 6-phosphate (relation type not given)
CP968_18735 [scrA] is linked to Sucrose 6-phosphate (relation type not given)
CP968_27685 [crr] is linked to Arbutin 6-phosphate/Salicin 6-phosphate/6-Phospho-beta-D-glucosyl-(1,4)-D-glucose (relation type not given)
CP968_27685 [crr] is linked to N-Acetylmuramic acid 6-phosphate (relation type not given)
CP968_27685 [crr] is linked to alpha,alpha'-Trehalose 6-phosphate (relation type not given)
CP968_20365 [manP] -> D-Mannose 6-phosphate (phosphorylation)
CP968_08800 [ptsH] -> CP968_19470 [fruA] (phosphorylation)
D-Glucose is linked to CP968_27685 [crr] (relation type not given)
pfkB is linked to beta-D-Fructose 1,6-bisphosphate (relation type not given)
N-Acetyl-D-glucosamine is linked to CP968_20885 [nagE]/CP968_20890 [nagE] (relation type not given)
Maltose/D-Glucose is linked to CP968_27685 [crr] (relation type not given)
Sucrose is linked to CP968_18735 [scrA] (relation type not given)
Arbutin/Salicin/Cellobiose is linked to CP968_27685 [crr] (relation type not given)
alpha,alpha-Trehalose is linked to CP968_27685 [crr] (relation type not given)
N-Acetylmuramate is linked to CP968_27685 [crr] (relation type not given)
D-Mannose -> CP968_20365 [manP] (phosphorylation)

Genes
ptsP (CP968_27680): phosphoenolpyruvate--protein phosphotransferase [K08483; EC 2.7.3.9]
CP968_08800: HPr family phosphocarrier protein [K02784]
CP968_27685: PTS glucose transporter subunit IIA [K02777; EC 2.7.1.-]
CP968_20885: PTS sugar transporter subunit IIA [K02804; EC 2.7.1.193]
CP968_20890: PTS lactose transporter subunit IIC [K02804; EC 2.7.1.193]
CP968_18735: PTS alpha-glucoside transporter subunit IIA [K02810; EC 2.7.1.211]
CP968_20365: PTS fructose transporter subunit IIC [K25814; EC 2.7.1.191]
CP968_19470: PTS lactose transporter subunit IIC [K02770; EC 2.7.1.202]
pfkB (CP968_19465): 1-phosphofructokinase [K00882; EC 2.7.1.56]

The pathway described above: Phosphotransferase system (PTS) - Streptomyces subrutilus
KEGG pathway ssub02060
Class: Environmental Information Processing > Membrane transport
